Clusters of the STRING functional association network
Organism: Niallia circulans

Mixed, incl. Multi antimicrobial extrusion protein, and Uncharacterised MFS-type transporter YbfB: KLV28130.1, KLV27824.1, KLV27532.1, KLV27533.1, KLV26523.1, KLV26649.1
Mixed, incl. Organic cation transport, and Aminopeptidase activity: KLV27855.1, KLV27998.1, KLV27559.1, KLV27560.1, KLV27561.1, KLV27137.1, KLV27189.1, KLV27355.1, KLV27356.1, KLV27358.1, KLV27359.1, KLV26972.1, KLV26973.1, KLV26696.1, KLV26697.1, KLV26760.1, KLV26761.1, KLV26435.1, KLV26640.1, KLV26436.1, KLV26481.1, KLV26100.1, KLV26102.1, KLV26103.1, pepT, KLV26105.1, pepF, KLV25764.1, KLV25765.1, proV, KLV25767.1, KLV25167.1, KLV25204.1, KLV25169.1, KLV25170.1, pepF-2, KLV24772.1, KLV23458.1, KLV23494.1, KLV23459.1, KLV23460.1, KLV22674.1, KLV22675.1, KLV22676.1, KLV22677.1, potA, KLV22679.1, KLV22680.1, KLV22019.1, KLV22020.1, KLV22021.1, KLV22031.1, KLV22088.1, KLV22033.1, KLV22034.1, KLV22035.1, yjjX, KLV21902.1, KLV14360.1
Mixed, incl. Organic cation transport, and Substrate binding domain of ABC-type glycine betaine transport system: KLV27559.1, KLV27560.1, KLV27561.1, KLV26972.1, KLV26973.1, KLV26696.1, KLV26697.1, KLV25764.1, KLV25765.1, proV, KLV25767.1, KLV25167.1, KLV25204.1, KLV25169.1, KLV25170.1, KLV23458.1, KLV23494.1, KLV23459.1, KLV23460.1, KLV22674.1, KLV22675.1, KLV22676.1, KLV22677.1, potA, KLV22679.1, KLV22680.1, KLV22019.1, KLV22020.1, KLV22021.1, KLV22031.1, KLV22088.1, KLV22033.1, KLV22034.1, KLV22035.1, KLV14360.1
Mixed, incl. ABC-type polyamine transporter activity, and Polyamine binding: KLV25167.1, KLV25204.1, KLV25169.1, KLV25170.1, KLV23458.1, KLV23494.1, KLV23459.1, KLV23460.1, KLV22674.1, KLV22675.1, KLV22676.1, KLV22677.1, potA, KLV22679.1, KLV22019.1, KLV22020.1, KLV22021.1, KLV22088.1, KLV22033.1, KLV22034.1, KLV22035.1
Mixed, incl. ABC-type polyamine transporter activity, and Polyamine binding: KLV23458.1, KLV23494.1, KLV23459.1, KLV23460.1, KLV22674.1, KLV22675.1, KLV22676.1, KLV22677.1, potA, KLV22679.1, KLV22088.1, KLV22033.1, KLV22034.1, KLV22035.1
Mixed, incl. ABC-type polyamine transporter activity, and Polyamine binding: KLV23458.1, KLV23459.1, KLV23460.1, KLV22088.1, KLV22033.1, KLV22034.1, KLV22035.1
Polyamine transport, and RmlC-like jelly roll fold: KLV22675.1, KLV22676.1, KLV22677.1, potA, KLV22679.1
Bacterial extracellular solute-binding protein, and Putrescine transport: KLV25204.1, KLV25169.1, KLV22019.1, KLV22020.1, KLV22021.1
Glycine betaine transport, and Substrate binding domain of ABC-type glycine betaine transport system: KLV27559.1, KLV27560.1, KLV27561.1, KLV26972.1, KLV26973.1, KLV26696.1, KLV26697.1, KLV25764.1, KLV25765.1, proV, KLV25767.1
Glycine betaine transport, and Substrate binding domain of ABC-type glycine betaine transport system: KLV27559.1, KLV27560.1, KLV27561.1, KLV25764.1, KLV25765.1, proV
Mixed, incl. NIF3 (NGG1p interacting factor 3), and tRNA (adenine) methyltransferase activity: KLV27302.1, KLV27303.1, KLV27304.1, rpoD, KLV27306.1, KLV27395.1
Mixed, incl. Aminopeptidase activity, and Oligopeptidase F: KLV27855.1, KLV27998.1, KLV27137.1, KLV27189.1, KLV27355.1, KLV27356.1, KLV27358.1, KLV27359.1, KLV26760.1, KLV26761.1, KLV26435.1, KLV26640.1, KLV26436.1, KLV26481.1, KLV26100.1, KLV26102.1, KLV26103.1, pepT, KLV26105.1, pepF, pepF-2, KLV24772.1, yjjX, KLV21902.1
Mixed, incl. Peptidase family M20/M25/M40, and Creatinase, N-terminal: KLV27855.1, KLV27137.1, KLV27189.1, KLV26435.1, KLV26640.1, KLV26436.1, KLV26481.1, KLV26100.1, KLV26102.1, KLV26103.1, pepT, KLV26105.1, pepF, pepF-2, KLV24772.1, yjjX, KLV21902.1
Mixed, incl. Peptidase M42, and Creatinase, N-terminal: KLV27855.1, KLV27137.1, KLV27189.1, KLV26435.1, KLV26640.1, KLV26436.1, KLV26481.1, pepF, pepF-2, KLV24772.1, yjjX, KLV21902.1
Peptidase M42, and Oligopeptidase F, N-terminal domain: KLV27855.1, KLV27137.1, KLV27189.1, KLV26481.1, pepF, pepF-2, KLV24772.1
Mixed, incl. Thioredoxin-like domain, and ArgE/DapE/ACY1/CPG2/YscS, conserved site: KLV26100.1, KLV26102.1, KLV26103.1, pepT, KLV26105.1
Mixed, incl. Phosphotransferase system, EIIB, and Glucosidase activity: KLV28108.1, treB, KLV27270.1, KLV26903.1, KLV26904.1, KLV26915.1, KLV27053.1, KLV26458.1, KLV26515.1, KLV26533.1, KLV26089.1, treC, KLV26026.1, KLV25906.1, KLV25907.1, KLV25758.1, KLV25791.1, ptsP, KLV25459.1, KLV25460.1, KLV25461.1, KLV25187.1, KLV25188.1, KLV25189.1, KLV25200.1, KLV25201.1, KLV23609.1, KLV22024.1, KLV22041.1, KLV18557.1, KLV18558.1
Phosphotransferase system, EIIB, and Phosphotransferase system, HPr histidine phosphorylation site: KLV28108.1, treB, KLV26515.1, KLV26533.1, KLV26089.1, treC, KLV25758.1, KLV25791.1, ptsP, KLV25460.1, KLV25187.1, KLV25189.1, KLV25200.1, KLV25201.1, KLV23609.1, KLV22024.1, KLV22041.1, KLV18557.1, KLV18558.1
Phosphoenolpyruvate-dependent sugar phosphotransferase system, EIIA 1, and Phosphotransferase system, HPr histidine phosphorylation site: KLV28108.1, KLV26515.1, KLV26533.1, KLV26089.1, KLV25758.1, KLV25791.1, ptsP, KLV25460.1, KLV25187.1, KLV25201.1, KLV22041.1, KLV18558.1
Phosphotransferase system, beta-glucoside-specific IIABC component, and Phosphoenolpyruvate-dependent sugar phosphotransferase system, EIIA 1: KLV28108.1, KLV26533.1, KLV25460.1, KLV25187.1, KLV22041.1
Mixed, incl. Fibronectin type III-like domain, and Cellulase (glycosyl hydrolase family 5): KLV26904.1, KLV26026.1, KLV25906.1, KLV25907.1, KLV25188.1
Starch and sucrose metabolism: KLV27501.1, KLV27508.1, KLV27509.1, celC, KLV27511.1, KLV27512.1, KLV27713.1, KLV27518.1, KLV27519.1, KLV27520.1, KLV27714.1, KLV27633.1, KLV27634.1, celC-2, CelB, KLV27723.1, KLV25450.1, KLV25495.1, celD, KLV25497.1, celB, KLV25499.1, KLV23649.1, KLV22070.1, KLV22071.1, KLV22072.1, KLV22073.1, KLV18565.1, KLV18562.1
Starch and sucrose metabolism: KLV27501.1, KLV27508.1, KLV27509.1, celC, KLV27511.1, KLV27512.1, KLV27713.1, KLV27518.1, KLV27519.1, KLV27520.1, KLV27633.1, KLV27634.1, celC-2, CelB, KLV27723.1, KLV25450.1, KLV25499.1, KLV22071.1, KLV22072.1, KLV22073.1, KLV18565.1, KLV18562.1
Starch and sucrose metabolism: KLV27501.1, KLV27713.1, KLV27518.1, KLV27519.1, KLV27520.1, KLV27633.1, KLV27634.1, celC-2, CelB, KLV27723.1, KLV25450.1, KLV25499.1, KLV22071.1, KLV22072.1, KLV22073.1, KLV18565.1, KLV18562.1
Mixed, incl. PTS system, Lactose/Cellobiose specific IIA subunit, and Glycoside hydrolase family 1: KLV27713.1, KLV27518.1, KLV27519.1, KLV27520.1, KLV25450.1, KLV22071.1, KLV22072.1, KLV22073.1
Mixed, incl. Coenzyme A metabolic process, and RNA-binding S4 domain: rsmD, coaD, coaBC, Smc, scpA, scpB, KLV27775.1, cmk, engA, KLV27857.1, recN, argR, KLV27380.1, KLV27158.1, xseB, KLV27160.1, KLV27161.1, typA, coaX, KLV21913.1, KLV21914.1
Mixed, incl. PTS system, Lactose/Cellobiose specific IIA subunit, and Carbohydrate derivative transport: KLV27633.1, KLV27634.1, celC-2, CelB, KLV27723.1
Mixed, incl. YdjC-like protein, and Family 4 glycosyl hydrolase: KLV27508.1, KLV27509.1, celC, KLV27511.1, KLV27512.1
Mixed, incl. DNA catabolic process, and NusB family: recN, argR, KLV27380.1, KLV27158.1, xseB, KLV27160.1, KLV27161.1
Helix-turn-helix domain, rpiR family, and Amino sugar catabolic process: KLV28007.1, KLV28008.1, KLV28009.1, murQ, KLV26111.1, NagB, NagA, KLV26114.1, KLV26224.1, KLV26122.1, KLV25684.1, KLV24213.1, KLV21920.1, KLV18559.1, KLV18561.1
SIS domain, and Phosphotransferase system, EIIB: KLV28007.1, KLV28008.1, KLV28009.1, murQ, KLV25684.1, KLV24213.1, KLV18559.1, KLV18561.1
Mixed, incl. N-acetylneuraminate catabolic process, and Glycosyltransferase like family 2: KLV26111.1, NagB, NagA, KLV26114.1, KLV26224.1, KLV21920.1
Import across plasma membrane, and Phosphoenolpyruvate-dependent sugar phosphotransferase system, EIIA 2: KLV26932.1, KLV26933.1, KLV27073.1, KLV27074.1, KLV26511.1, KLV26535.1, KLV26554.1, KLV26555.1, KLV26556.1, KLV26557.1, KLV26558.1, KLV26559.1, KLV26560.1, KLV26561.1, KLV26228.1, KLV26175.1, srlA, KLV26177.1, KLV26178.1, KLV26179.1, KLV25494.1, KLV23894.1, KLV23918.1, KLV23895.1, KLV23896.1, KLV23639.1, KLV23480.1, KLV23481.1, KLV23482.1, KLV23498.1, gatC, KLV22492.1, KLV22493.1, KLV22494.1, KLV22495.1, KLV22054.1, KLV22090.1, KLV22056.1, KLV22057.1, KLV22058.1, KLV14995.1, KLV14996.1, KLV14997.1
Mixed, incl. Phosphoenolpyruvate-dependent sugar phosphotransferase system, EIIA 2, and Polyol transmembrane transport: KLV27074.1, KLV26511.1, KLV26228.1, KLV26175.1, srlA, KLV26177.1, KLV26178.1, KLV26179.1, KLV25494.1, KLV23894.1, KLV23918.1, KLV23895.1, KLV23896.1, KLV23480.1, KLV23481.1, KLV23482.1, KLV23498.1, gatC, KLV22492.1, KLV22493.1, KLV22494.1, KLV22495.1
Galactose metabolism, and Mga helix-turn-helix domain: KLV26511.1, KLV26228.1, KLV26175.1, srlA, KLV26177.1, KLV26178.1, KLV26179.1, KLV23918.1, KLV23895.1, KLV23896.1, KLV23480.1, KLV23481.1, KLV23482.1, KLV23498.1, gatC
Galactose metabolism: KLV23918.1, KLV23895.1, KLV23896.1, KLV23481.1, KLV23482.1, KLV23498.1, gatC
Mixed, incl. D-glucosamine PTS permease activity, and Short-chain dehydrogenase/reductase, conserved site: KLV26228.1, KLV26175.1, srlA, KLV26177.1, KLV26179.1
Mga helix-turn-helix domain, and PTS EIIA type-2 domain: KLV25494.1, KLV22492.1, KLV22493.1, KLV22494.1, KLV22495.1
Ascorbate and aldarate metabolism, and Mga helix-turn-helix domain: KLV26932.1, KLV26933.1, KLV27073.1, KLV26535.1, KLV26554.1, KLV26555.1, KLV26556.1, KLV26557.1, KLV26558.1, KLV26559.1, KLV26560.1, KLV26561.1, KLV23639.1, KLV22054.1, KLV22090.1, KLV22056.1, KLV22057.1, KLV22058.1, KLV14995.1, KLV14996.1, KLV14997.1
Ascorbate and aldarate metabolism, and Mga helix-turn-helix domain: KLV26932.1, KLV26933.1, KLV27073.1, KLV26554.1, KLV26555.1, KLV26556.1, KLV26557.1, KLV23639.1, KLV22054.1, KLV22090.1, KLV22056.1, KLV22057.1, KLV22058.1, KLV14995.1, KLV14996.1, KLV14997.1
